One subsystem of Lactobacillus aviarius subsp. araffinosus DSM 20653 (Tjmoutinho/Lactobacillus), a genome-scale metabolic model of Ligilactobacillus araffinosus DSM 20653: 3 reactions and 3 genes.
The model file names no subsystems; reactions are grouped by the subsystem or pathway that their identifiers have in BiGG, VMH, KEGG or MetaCyc, so a group may be only a fragment of its pathway.

1. L-cysteinylglycine dipeptidase, EC 3.4.11.1, 3.4.11.2, 3.4.11.23
   H2O + Cys-Gly ⇌ Glycine + L-Cysteine  (cytosol)
   Genes: 1423820_._4_._peg_._317 or 1423820_._4_._peg_._1083

2. Thiosulfate:thiol sulfurtransferase, EC 2.8.1.3
   2 GSH + H2S2O3 ⇌ H+ + Sulfite + Oxidized glutathione + H2S  (cytosol)
   Genes: 1423820_._4_._peg_._1039

3. glutathione:NADP+ oxidoreductase, EC 1.6.4.2, 1.8.1.7
   NADPH + H+ + Oxidized glutathione → NADP + 2 GSH  (cytosol)

Subsystem: Glutathione metabolism